Gluconeogenesis in Macrococcus lamae

Class: Carbohydrate biosynthesis. Proteins placed by automatic annotation (unreviewed entries).

Member: glucose-6-phosphate isomerase (EC 5.3.1.9). Genes: pgi (ERX29_02590, A0A4R6BWY0)
  alpha-D-glucose 6-phosphate = beta-D-fructose 6-phosphate [RHEA:11816]
Member: triose-phosphate isomerase (EC 5.3.1.1). Genes: tpiA (ERX29_02935, A0A4R6BWB1)
  D-glyceraldehyde 3-phosphate = dihydroxyacetone phosphate [RHEA:18585]
Member: phosphoenolpyruvate carboxykinase (ATP) (EC 4.1.1.49). Genes: pckA (ERX29_08705, A0A4R6BT85)
  oxaloacetate + ATP = phosphoenolpyruvate + ADP + CO2 [RHEA:18617]
Member: L-serine ammonia-lyase (EC 4.3.1.17). Genes: sdaAB (ERX29_09525, A0A4R6BSL3)
  L-serine = pyruvate + NH4(+) [RHEA:19169]
